Fructose and mannose metabolism - Williamsia herbipolensis
KEGG pathway whr00051
Organism: Williamsia herbipolensis (Prokaryotes > Bacteria > Actinomycetota > Williamsia)
Projected from a reference pathway through KEGG orthologs, so not all of it need apply to this organism.
Class: Metabolism > Carbohydrate metabolism

[GDP-Man biosynthesis, Fru-6P => GDP-Man (module M01000, complete in this genome)]
1. D-Fructose 6-phosphate <=> D-Mannose 6-phosphate. D-Mannose 6-phosphate <=> D-Fructose 6-phosphate (R00772, EC 5.3.1.8). Catalysed by mannose-6-phosphate isomerase: manA (OG579_05850).
2. D-Mannose 6-phosphate <=> D-Mannose 1-phosphate (R01818, EC 5.4.2.8). Catalysed by phosphomannomutase: OG579_21305, OG579_05860.
3. D-Mannose 1-phosphate => GDP-mannose. GTP + D-Mannose 1-phosphate <=> Diphosphate + GDP-mannose (R00885, EC 2.7.7.13). Catalysed by mannose-1-phosphate guanylyltransferase: OG579_21585.

[GDP-L-Fuc biosynthesis, GDP-Man => GDP-L-Fuc (module M01016, complete in this genome)]
1. GDP-mannose => GDP-4-dehydro-6-deoxy-D-mannose. GDP-mannose <=> GDP-4-dehydro-6-deoxy-D-mannose + H2O (R00888, EC 4.2.1.47). Catalysed by GDPmannose 4,6-dehydratase: OG579_04940, OG579_04945.
2. GDP-4-dehydro-6-deoxy-D-mannose => GDP-L-fucose. GDP-L-fucose + NADP+ <=> GDP-4-dehydro-6-deoxy-D-mannose + NADPH + H+ (R05692, EC 1.1.1.271). Catalysed by GDP-L-fucose synthase: OG579_08395.

[Further reactions]
- D-Fructose => D-Fructose 6-phosphate. ATP + D-Fructose <=> ADP + D-Fructose 6-phosphate (R00760, EC 2.7.1.4). Catalysed by fructokinase: OG579_18715.
- D-Fructose 6-phosphate => D-Fructose 1,6-bisphosphate. ATP + D-Fructose 6-phosphate <=> ADP + D-Fructose 1,6-bisphosphate (R00756, EC 2.7.1.11). Catalysed by ATP-dependent phosphofructokinase / diphosphate-dependent phosphofructokinase: OG579_05590.
- D-Fructose 1,6-bisphosphate => D-Fructose 6-phosphate. D-Fructose 1,6-bisphosphate + H2O <=> D-Fructose 6-phosphate + Orthophosphate (R00762, EC 3.1.3.11). Catalysed by fructose-1,6-bisphosphatase II: glpX (OG579_20830).
- D-Fructose 6-phosphate <=> D-Fructose 1,6-bisphosphate. Diphosphate + D-Fructose 6-phosphate <=> Orthophosphate + D-Fructose 1,6-bisphosphate (R00764, EC 2.7.1.90). Catalysed by ATP-dependent phosphofructokinase / diphosphate-dependent phosphofructokinase: OG579_05590.
- D-Fructose 1,6-bisphosphate <=> D-Glyceraldehyde 3-phosphate. D-Fructose 1,6-bisphosphate <=> Glycerone phosphate + D-Glyceraldehyde 3-phosphate (R01068, EC 4.1.2.13). Catalysed by fructose-bisphosphate aldolase, class II: fbaA (OG579_09835).
- D-Glyceraldehyde 3-phosphate <=> Glycerone phosphate (R01015, EC 5.3.1.1). Catalysed by triosephosphate isomerase (TIM): tpiA (OG579_01955).
- D-Fructose 1-phosphate <=> Glycerone phosphate + D-Glyceraldehyde (R02568, EC 4.1.2.13). Catalysed by fructose-bisphosphate aldolase, class II: fbaA.
- D-Fructose 1-phosphate => D-Fructose 1,6-bisphosphate. ATP + D-Fructose 1-phosphate <=> ADP + D-Fructose 1,6-bisphosphate (R13203, EC 2.7.1.56). Catalysed by 1-phosphofructokinase: OG579_01230.
- D-Fructose => D-Fructose 1-phosphate. Protein N(pi)-phospho-L-histidine + D-Fructose <=> Protein histidine + D-Fructose 1-phosphate (R03232, EC 2.7.1.202). Catalysed by fructose PTS system EIIBC or EIIC component: OG579_01225.
- D-Sorbitol <=> D-Fructose. D-Sorbitol + NAD+ <=> D-Fructose + NADH + H+ (R00875, EC 1.1.1.14). Catalysed by L-iditol 2-dehydrogenase: OG579_04110.
- D-Allose 6-phosphate <=> D-Allulose 6-phosphate (R09030, EC 5.3.1.6). Catalysed by ribose 5-phosphate isomerase B: OG579_00380.
- Mannitol <=> D-Fructose. Mannitol + NAD+ <=> D-Fructose + NADH + H+ (R00868, EC 1.1.1.67). Catalysed by mannitol 2-dehydrogenase: OG579_15625, OG579_04105.
- D-Mannitol 1-phosphate <=> Mannitol. D-Mannitol 1-phosphate + H2O <=> Mannitol + Orthophosphate (R02167, EC 3.1.3.22). Catalysed by mannitol-1-/sugar-/sorbitol-6-phosphatase: OG579_15660.

[Modules complete in this genome]
- GDP-L-Fuc biosynthesis, GDP-Man => GDP-L-Fuc (M01016)
- GDP-Man biosynthesis, Fru-6P => GDP-Man (M01000)
